One subsystem of EMBL GEMs Anaerovibrio lipolyticus DSM 3074, a genome-scale metabolic model of Anaerovibrio lipolyticus DSM 3074: 11 reactions and 8 genes.
The model file names no subsystems; reactions are grouped by the subsystem or pathway that their identifiers have in BiGG, VMH, KEGG or MetaCyc, so a group may be only a fragment of its pathway.

1. Calcium transport via ABC system, EC 3.6.3.8
   ATP [cytosol] + H2O [cytosol] + Calcium [extracellular space] → ADP [cytosol] + Calcium [cytosol] + H+ [cytosol] + Phosphate [cytosol]
   Genes: WP_080325334.1

2. Glycerol-3-phosphate dehydrogenase (ubiquinone-8)
   Glycerol 3-phosphate + Ubiquinone-8 → Dihydroxyacetone phosphate + Ubiquinol-8  (cytosol)
   Genes: (WP_039208663.1 and WP_039208666.1) or (WP_039208660.1 and WP_039208663.1 and WP_039208666.1)

3. Glycerol-3-phosphate dehydrogenase (demethylmenaquinone-8), EC 1.1.99.5
   2-Demethylmenaquinone 8 + Glycerol 3-phosphate → 2-Demethylmenaquinol 8 + Dihydroxyacetone phosphate  (cytosol)
   Genes: (WP_039208663.1 and WP_039208666.1) or (WP_039208660.1 and WP_039208663.1 and WP_039208666.1)

4. L-Lactate dehydrogenase (ubiquinone), EC 1.1.2.3
   L-Lactate + Ubiquinone-8 → Pyruvate + Ubiquinol-8  (cytosol)
   Genes: WP_080325754.1

5. NADH dehydrogenase (ubiquinone-8 )
   H+ + NADH + Ubiquinone-8 → NAD+ + Ubiquinol-8  (cytosol)
   Genes: WP_080325905.1

6. NADH dehydrogenase (demethylmenaquinone-8 & 0 protons)
   2-Demethylmenaquinone 8 + H+ + NADH → 2-Demethylmenaquinol 8 + NAD+  (cytosol)
   Genes: WP_080325905.1

7. Thioredoxin reductase (NADPH), EC 1.8.1.9
   H+ + NADPH + Oxidized thioredoxin → NADP+ + Reduced thioredoxin  (cytosol)
   Genes: WP_039205696.1 or WP_080325670.1

8. Glycerol-3-phosphate dehydrogenase (menaquinone-8)
   Glycerol 3-phosphate + Menaquinone 8 → Dihydroxyacetone phosphate + Menaquinol 8  (cytosol)
   Genes: (WP_039208663.1 and WP_039208666.1) or (WP_039208660.1 and WP_039208663.1 and WP_039208666.1)

9. Thiosulfate Dehydrogenase menaquinone 8  periplasm
   Menaquinol 8 [cytosol] + 2 H+ [periplasm] + Thiosulfate [periplasm] → 2 H+ [cytosol] + Menaquinone 8 [cytosol] + Hydrogen sulfide [periplasm] + Sulfite [periplasm]

10. L-Lactate dehydrogenase (menaquinone), EC 1.1.2.3
   L-Lactate + Menaquinone 8 → Menaquinol 8 + Pyruvate  (cytosol)
   Genes: WP_080325754.1

11. NADH dehydrogenase (menaquinone-8 & 0 protons)
   H+ + Menaquinone 8 + NADH → Menaquinol 8 + NAD+  (cytosol)
   Genes: WP_080325905.1

Subsystem: Oxidative Phosphorylation